Organism: Sus scrofa

Ligands in cell-cell communication lists:
1. [this receptor]: listed by ConnectomeDB2025; inferred from the human pair; PMID 8394372

Receptor: PTPRM